Organism: Cellulomonas gilvus ATCC 13127. Proteins placed by automatic annotation (unreviewed entries).

Sub-pathway: 2-amino-4-hydroxy-6-hydroxymethyl-7,8-dihydropteridine diphosphate from 7,8-dihydroneopterin triphosphate
Step 4 of 4: 2-amino-4-hydroxy-6-hydroxymethyldihydropteridine diphosphokinase (EC 2.7.6.3); dihydroneopterin aldolase (EC 4.1.2.25). Genes: Celgi_0361 (F8A4R7)
  6-hydroxymethyl-7,8-dihydropterin + ATP = (7,8-dihydropterin-6-yl)methyl diphosphate + AMP + H(+) [RHEA:11412]
  7,8-dihydroneopterin = 6-hydroxymethyl-7,8-dihydropterin + glycolaldehyde [RHEA:10540]

Sub-pathway: 7,8-dihydrofolate from 2-amino-4-hydroxy-6-hydroxymethyl-7,8-dihydropteridine diphosphate and 4-aminobenzoate
Step 1 of 2: dihydropteroate synthase (EC 2.5.1.15). Genes: Celgi_0360 (F8A4R6)
  (7,8-dihydropterin-6-yl)methyl diphosphate + 4-aminobenzoate = 7,8-dihydropteroate + diphosphate [RHEA:19949]

Sub-pathway: 5,6,7,8-tetrahydrofolate from 7,8-dihydrofolate
Step 1 of 1: dihydrofolate reductase (EC 1.5.1.3). Genes: Celgi_2060 (F7ZZR8)
  (6S)-5,6,7,8-tetrahydrofolate + NADP(+) = 7,8-dihydrofolate + NADPH + H(+) [RHEA:15009]

Pathway: tetrahydrofolate biosynthesis (cofactor biosynthesis) in Cellulomonas gilvus ATCC 13127.
